EMBL GEMs Asticcacaulis biprosthecum C19: Valine, leucine, and isoleucine metabolism
Organism: Asticcacaulis biprosthecum C19
17 reactions and 15 genes.
The model file names no subsystems; reactions are grouped by the subsystem or pathway that their identifiers have in BiGG, VMH, KEGG or MetaCyc, so a group may be only a fragment of its pathway.

1. Acetolactate synthase (ACLS), EC 2.2.1.6
   H+ + 2 Pyruvate → (S)-2-Acetolactate + CO2  (cytosol)

2. Ketol-acid reductoisomerase (2,3-dihydroxy-3-methylbutanoate) (KARA1), EC 1.1.1.86
   (R)-2,3-Dihydroxy-3-methylbutanoate + NADP+ ⇌ (S)-2-Acetolactate + H+ + NADPH  (cytosol)
   Genes: WP_006273567.1

3. Dihydroxy-acid dehydratase (2,3-dihydroxy-3-methylbutanoate) (DHAD1), EC 4.2.1.9
   (R)-2,3-Dihydroxy-3-methylbutanoate → 3-Methyl-2-oxobutanoate + H2O  (cytosol)
   Genes: WP_006272529.1 or WP_006273105.1 or WP_006273564.1 or WP_006273740.1

4. 2-isopropylmalate synthase (IPPS), EC 2.3.3.13
   3-Methyl-2-oxobutanoate + Acetyl-CoA + H2O → 3-Carboxy-3-hydroxy-4-methylpentanoate + CoA + H+  (cytosol)
   Genes: WP_006271651.1 or WP_006274450.1

5. 2-isopropylmalate hydratase (IPPMIb), EC 4.2.1.33
   2-Isopropylmaleate + H2O ⇌ 3-Carboxy-3-hydroxy-4-methylpentanoate  (cytosol)
   Genes: WP_006273572.1 and WP_006273573.1

6. Valine dehydrogenase (VALDHr), EC 1.4.1.23, 1.4.1.9
   H2O + NAD+ + L-Valine ⇌ 3-Methyl-2-oxobutanoate + H+ + NADH + Ammonium  (cytosol)
   Genes: WP_006274655.1

7. Valine transaminase (VALTA), EC 2.6.1.6
   2-Oxoglutarate + L-Valine ⇌ 3-Methyl-2-oxobutanoate + L-Glutamate  (cytosol)
   Genes: WP_006273571.1

8. Isoleucine transaminase (ILETA), EC 2.6.1.42
   2-Oxoglutarate + L-Isoleucine ⇌ (S)-3-Methyl-2-oxopentanoate + L-Glutamate  (cytosol)
   Genes: WP_006273571.1

9. Leucine transaminase (irreversible) (LEUTAi), EC 2.6.1.67
   4-Methyl-2-oxopentanoate + L-Glutamate → 2-Oxoglutarate + L-Leucine  (cytosol)
   Genes: WP_006273571.1

10. L leucine dehydrogenase (LLEUDr), EC 1.4.1.9
   H2O + L-Leucine + NAD+ ⇌ 4-Methyl-2-oxopentanoate + H+ + NADH + Ammonium  (cytosol)
   Genes: WP_006274655.1

11. 3-isopropylmalate dehydrogenase (IPMD), EC 1.1.1.85
   3-Carboxy-2-hydroxy-4-methylpentanoate + NAD+ → 3-Carboxy-4-methyl-2-oxopentanoate + H+ + NADH  (cytosol)
   Genes: WP_006273574.1

12. 2-Oxo-4-methyl-3-carboxypentanoate decarboxylation (OMCDC), EC 1.1.1.85
   3-Carboxy-4-methyl-2-oxopentanoate + H+ → 4-Methyl-2-oxopentanoate + CO2  (cytosol)
   Genes: WP_006273574.1 (can also be spontaneous)

13. 3-isopropylmalate dehydratase (IPPMIa), EC 4.2.1.33
   3-Carboxy-2-hydroxy-4-methylpentanoate ⇌ 2-Isopropylmaleate + H2O  (cytosol)
   Genes: WP_006273572.1 and WP_006273573.1

14. L-threonine deaminase (THRD_L), EC 4.3.1.19
   L-Threonine → 2-Oxobutanoate + Ammonium  (cytosol)
   Genes: WP_006271422.1 or WP_006272802.1

15. 2-aceto-2-hydroxybutanoate synthase (ACHBS), EC 2.2.1.6
   2-Oxobutanoate + H+ + Pyruvate → (S)-2-Aceto-2-hydroxybutanoate + CO2  (cytosol)

16. Ketol-acid reductoisomerase (2-Acetolactate) (KARA2), EC 1.1.1.86
   (S)-2-Aceto-2-hydroxybutanoate + H+ + NADPH ⇌ (R)-2,3-Dihydroxy-3-methylpentanoate + NADP+  (cytosol)
   Genes: WP_006272396.1 or WP_006273567.1

17. Dihydroxy-acid dehydratase (2,3-dihydroxy-3-methylpentanoate) (DHAD2), EC 4.2.1.9
   (R)-2,3-Dihydroxy-3-methylpentanoate → (S)-3-Methyl-2-oxopentanoate + H2O  (cytosol)
   Genes: WP_006272529.1 or WP_006273105.1 or WP_006273564.1 or WP_006273740.1